Thymidylate biosynthesis in Magnetospira QH-2

Genome GCF_000968135.1 (Alphaproteobacteria); 3 of 7 orthologous groups present.

- Dut, dUTP pyrophosphatase (dUTPase) (COG0756; EC 3.6.1.23): MGMAQ_RS18870 (WP_046022772.1, 153 aa)
  dUTP + H2O = dUMP + diphosphate + H(+)
- ThyA, Thymidylate synthase (COG0207; EC 2.1.1.45): MGMAQ_RS07905 (WP_046021111.1, 264 aa)
  dUMP + (6R)-5,10-methylene-5,6,7,8-tetrahydrofolate = 7,8-dihydrofolate + dTMP
- Tmk, Thymidylate kinase (COG0125; EC 2.7.4.9): MGMAQ_RS09025 (WP_046021277.1, 213 aa)
  dTMP + ATP = dTDP + ADP
Not found in this genome: NrdD (COG1328), Dcd (COG0717), Dut2 (COG4508), ThyX (COG1351)
